CTP biosynthesis via de novo pathway in Candidatus Phytoplasma ziziphi

Class: Pyrimidine metabolism. Proteins placed by automatic annotation (unreviewed entries).

Sub-pathway: UDP from UMP (UMPK route)
Step 1 of 1: UMP kinase (EC 2.7.4.22). Genes: pyrH (CWO85_00375, A0A660HLS6)
  UMP + ATP = UDP + ADP [RHEA:24400]

Sub-pathway: CTP from UDP
Step 2 of 2: CTP synthase (glutamine hydrolyzing) (EC 6.3.4.2). Genes: pyrG (CWO85_00560, A0A660HM13)
  UTP + L-glutamine + ATP + H2O = CTP + L-glutamate + ADP + phosphate + 2 H(+) [RHEA:26426]
  UTP + NH4(+) + ATP = CTP + ADP + phosphate + 2 H(+) [RHEA:16597]
  L-glutamine + H2O = L-glutamate + NH4(+) [RHEA:15889]
